Organism: Pseudidiomarina salinarum. Proteins placed by automatic annotation (unreviewed entries).

Sub-pathway: L-leucine from 3-methyl-2-oxobutanoate
Step 4 of 4: branched-chain-amino-acid transaminase (EC 2.6.1.42). Genes: IDSA_06160 (A0A094JEQ9)
  L-leucine + 2-oxoglutarate = 4-methyl-2-oxopentanoate + L-glutamate [RHEA:18321]
  L-valine + 2-oxoglutarate = 3-methyl-2-oxobutanoate + L-glutamate [RHEA:24813]
  L-isoleucine + 2-oxoglutarate = (S)-3-methyl-2-oxopentanoate + L-glutamate [RHEA:24801]

Pathway: L-leucine biosynthesis (amino-acid biosynthesis) in Pseudidiomarina salinarum.
